Pathway: Basal transcription factors - Fragaria vesca (woodland strawberry)
KEGG pathway fve03022
Organism: Fragaria vesca (woodland strawberry) (Eukaryotes > Plants > Eudicots > Rose family)
Derived from the reference map by orthology, which does not show that the pathway is active here.
Class: Genetic Information Processing > Transcription

Genes
  105350474: uncharacterized LOC105350474 [K03122]
  101296939: transcription initiation factor IIA large subunit-like [K03122]
  101306952: transcription initiation factor IIA subunit 2 [K03123]
  101311575: transcription initiation factor IIB-2-like [K03124]
  101299115: transcription initiation factor IIB-2 [K03124]
  101305780: transcription initiation factor IIB [K03124]
  101302943: uncharacterized LOC101302943 [K03124]
  101304039: TATA-box-binding protein 1 [K03120]
  101299462: TATA-box-binding protein 2-like [K03120]
  101298303: TATA-box-binding protein 2-like [K03120]
  101298878: TATA-box-binding protein-like [K03120]
  101292989: TATA-box-binding protein 2-like [K03120]
  101311656: TATA-box-binding protein [K03120]
  101294684: TATA-box-binding protein 1-like [K03120]
  101295460: transcription initiation factor TFIID subunit 1 [K03125; EC 2.3.1.48, 2.7.11.1]
  105350238: transcription initiation factor TFIID subunit 1-like [K03125; EC 2.3.1.48, 2.7.11.1]
  101293784: transcription initiation factor TFIID subunit 2 [K03128]
  101306898: transcription initiation factor TFIID subunit 7 [K03132]
  105350354: uncharacterized LOC105350354 [K14649]
  101292232: transcription initiation factor TFIID subunit 8-like [K14649]
  101313446: transcription initiation factor TFIID subunit 8 [K14649]
  101297394: transcription initiation factor TFIID subunit 10 [K03134]
  101297031: transcription initiation factor TFIID subunit 5 [K03130]
  101295421: transcription initiation factor TFIID subunit 4b [K03129]
  101314490: transcription initiation factor TFIID subunit 12 [K03126]
  101296405: transcription initiation factor TFIID subunit 12b [K03126]
  101312615: transcription initiation factor TFIID subunit 6-like [K03131]
  101292816: transcription initiation factor TFIID subunit 6 [K03131]
  101299500: transcription initiation factor TFIID subunit 9 [K03133]
  101314062: transcription initiation factor TFIID subunit 11 [K03135]
  101300654: transcription initiation factor TFIID subunit 13-like [K03127]
  101303615: transcription initiation factor TFIID subunit 13 [K03127]
  101312736: general transcription factor IIE subunit 1-like [K03136]
  101294073: general transcription factor IIE subunit 1-like [K03136]
  101294070: uncharacterized LOC101294070 [K03137]
  101299939: uncharacterized LOC101299939 [K03137]
  101293066: transcription initiation factor IIF subunit alpha-like [K03138]
  101311734: transcription initiation factor IIF subunit alpha [K03138]
  105350271: transcription initiation factor IIF subunit alpha-like [K03138]
  101294135: transcription initiation factor IIF subunit beta [K03139; EC 5.6.2.-]
  101299911: general transcription factor IIF subunit 2 [K03139; EC 5.6.2.-]
  101303127: probable RNA polymerase II transcription factor B subunit 1-1 [K03141]
  GTF2H2 (101309025): general transcription factor IIH, polypeptide 2, 44kDa [K03142]
  101302718: general transcription factor IIH subunit 3 [K03143]
  101297997: general transcription factor IIH subunit 4 [K03144]
  101312439: DNA repair helicase XPB1-like [K10843; EC 5.6.2.4]
  101302602: DNA repair helicase XPB1-like [K10843; EC 5.6.2.4]
  101292564: DNA repair helicase UVH6 [K10844; EC 5.6.2.3]
  101302757: general transcription factor IIH subunit 5-like [K10845]
  101303419: general transcription factor IIH subunit 5 [K10845]
  101291526: cyclin-dependent kinase D-3 [K02202; EC 2.7.11.22, 2.7.11.23]
  101293928: uncharacterized LOC101293928 [K10842]
  101291933: cyclin-H1-1 [K06634]
